# THRAP3
Organism: Homo sapiens

Predicted complexes listed under this subunit:
1. CAAP1, THRAP3 [hu.MAP3]
2. CAAP1, BCLAF1, THRAP3 [hu.MAP3]
3. BCLAF1, THRAP3 [hu.MAP2, hu.MAP3]